Phospholipid biosynthesis in Brenneria goodwinii FRB141

Genome GCF_002291445.1 (Gammaproteobacteria); 7 of 8 orthologous groups present.

- PlsB, Glycerol-3-phosphate O-acyltransferase (COG2937; EC 2.3.1.15): AWC36_RS15990 (WP_095834917.1, 822 aa)
- PlsC, 1-acyl-sn-glycerol-3-phosphate acyltransferase (COG0204; EC 2.3.1.51): AWC36_RS00130 (WP_095833232.1, 718 aa), AWC36_RS16900 (WP_048636473.1, 245 aa)
- CdsA, CDP-diglyceride synthetase (COG0575; EC 2.7.7.41): AWC36_RS13665 (WP_048635899.1, 285 aa)
- Cls, Phosphatidylserine/phosphatidylglycerophosphate/cardiolipin synthase (COG1502; EC 2.7.8.8): AWC36_RS00865 (WP_048637695.1, 451 aa), AWC36_RS08095 (WP_048638943.1, 486 aa)
- PgsA, Phosphatidylglycerophosphate synthase (COG0558; EC 2.7.8.5): AWC36_RS10215 (WP_048639349.1, 182 aa)
- PgpA, Phosphatidylglycerophosphatase A (COG1267; EC 3.1.3.27): AWC36_RS13265 (WP_048635829.1, 170 aa)
- PgpB, Membrane-associated phospholipid phosphatase (COG0671; EC 3.1.3.27): AWC36_RS06725 (WP_095833982.1, 253 aa), AWC36_RS07310 (WP_048638806.1, 424 aa)
Not found in this genome: Psd (COG0688)
